Organism: Zea mays
Source: MapMan bin assignment (MapMan store resource 537)

Genes assigned to this bin (2):
- LOC100285263 (uncharacterized LOC100285263)
- LOC103650558 (dihydrofolate synthetase)

MapMan bin: Coenzyme metabolism > tetrahydrofolate metabolism > dihydrofolate synthetase
Identifier: 7.5.4
Parent bin: Coenzyme metabolism > tetrahydrofolate metabolism
